Base excision repair - Tatumella citrea
KEGG pathway tci03410
Organism: Tatumella citrea (Prokaryotes > Bacteria > Enterobacteria > Tatumella)
Genes are placed on KEGG's reference pathway by orthology. The organism may not use every step.
Class: Genetic Information Processing > Replication and repair

Base excision repair (BER) is the predominant DNA damage repair pathway for the processing of small base lesions, derived from oxidation and alkylation damages. BER is normally defined as DNA repair initiated by lesion-specific DNA glycosylases and completed by either of the two sub-pathways: short-patch BER where only one nucleotide is replaced and long-patch BER where 2-13 nucleotides are replaced. Each sub-pathway of BER relies on the formation of protein complexes that assemble at the site of the DNA lesion and facilitate repair in a coordinated fashion. This process of complex formation appears to provide an increase in specificity and efficiency to the BER pathway, thereby facilitating the maintenance of genome integrity by preventing the accumulation of highly toxic repair intermediates.

Genes:
- A7K98_08805: endonuclease III [K10773; EC 3.2.2.-, 4.2.99.18]
- A7K98_15075: uracil-DNA glycosylase [K03648; EC 3.2.2.27]
- A7K98_03885: A/G-specific adenine glycosylase [K03575; EC 3.2.2.31]
- A7K98_20085: DNA-formamidopyrimidine glycosylase [K10563; EC 3.2.2.23, 4.2.99.18]
- A7K98_06325: adenosine deaminase [K13529; EC 3.2.2.21]
- A7K98_00090: DNA-3-methyladenine glycosidase [K01246; EC 3.2.2.20]
- A7K98_10410: exodeoxyribonuclease III [K01142; EC 3.1.11.2]
- A7K98_13390: deoxyribonuclease IV [K01151; EC 3.1.21.2]
- A7K98_20155: DNA polymerase I [K02335; EC 2.7.7.7]
- A7K98_04210: single-stranded-DNA-specific exonuclease RecJ [K07462; EC 3.1.-.-]
- A7K98_20920: DNA ligase B [K01972; EC 6.5.1.2]
- ligA (A7K98_14335): DNA ligase (NAD(+)) LigA [K01972; EC 6.5.1.2]
